5-methoxycarbonylmethyl-2-thiouridine-tRNA biosynthesis in Seriola dumerili

Class: tRNA modification. Proteins placed by automatic annotation (unreviewed entries).

Member: molybdopterin synthase sulfurtransferase (EC 2.8.1.11); molybdopterin-synthase adenylyltransferase (EC 2.7.7.80). Genes: MOCS3 (A0A3B4UFY3)
  [molybdopterin-synthase sulfur-carrier protein]-C-terminal Gly-Gly-AMP + S-sulfanyl-L-cysteinyl-[cysteine desulfurase] + AH2 = [molybdopterin-synthase sulfur-carrier protein]-C-terminal-Gly-aminoethanethioate + L-cysteinyl-[cysteine desulfurase] + A + AMP + 2 H(+) [RHEA:48612]
  [molybdopterin-synthase sulfur-carrier protein]-C-terminal Gly-Gly + ATP + H(+) = [molybdopterin-synthase sulfur-carrier protein]-C-terminal Gly-Gly-AMP + diphosphate [RHEA:43616]
Member: tRNA carboxymethyluridine synthase (EC 2.3.1.311). Genes: ENSSDUG00000008034.1 (A0A3B4TYG5)
  uridine(34) in tRNA + acetyl-CoA + S-adenosyl-L-methionine + H2O = 5-(carboxymethyl)uridine(34) in tRNA + 5'-deoxyadenosine + L-methionine + CoA + 2 H(+) [RHEA:61020]
Other members. Genes: URM1 (A0A3B4T3M5), ENSSDUG00000001374.1 (A0A3B4T725), CTU1 (A0A3B4T774), ENSSDUG00000006610.1 (A0A3B4TT37), ENSSDUG00000008064.1 (A0A3B4TYT5), CTU2 (A0A3B4URT9), ENSSDUG00000020260.1 (A0A3B4VB35), ENSSDUG00000020753.1 (A0A3B4VDQ6)
